Organism: Rattus norvegicus (translated from human by orthology)
Evidence: text mining, prediction, high-throughput screens or automatic expansion of pathway diagrams; not curated as such by hand

Text-mined or predicted regulation:
1. Transcription factors without a cited paper, each regulates transcription of [this gene product]: A0A8I5ZMQ8, A6KC47, Egr1, Fos, Foxa1, Mitf, Prdm14, Tfap2c [PAZAR, DoRothEA confidence D]

Target: Aoc1
Identifier: F6WEU8